# Solute transport > carrier-mediated transport > APC superfamily > APC family > cationic amino acid transporter (CAT)

Organism: Davidia involucrata
Source: MapMan bin assignment (PLAZA 5.0)

Genes assigned to this bin (17):
- Dinv01066
- Dinv05556
- Dinv07000
- Dinv08406
- Dinv13317
- Dinv15909
- Dinv15911
- Dinv25047
- Dinv25136
- Dinv26302
- Dinv26324
- Dinv28877
- Dinv31465
- Dinv32182
- Dinv32185
- Dinv32188
- Dinv43632

Identifier: 24.2.3.5.2
Parent bin: Solute transport > carrier-mediated transport > APC superfamily > APC family
